Tartrate degradation in Manganibacter manganicus

Class: Carbohydrate acid metabolism. Proteins placed by automatic annotation (unreviewed entries).

Sub-pathway: 2-hydroxy-3-oxosuccinate from L-tartrate
Step 1 of 1: tartrate decarboxylase (EC 4.1.1.73); tartrate dehydrogenase (EC 1.1.1.93); D-malate dehydrogenase (decarboxylating) (EC 1.1.1.83). Genes: BFN67_14300 (A0A1V8RTL7)
  (2R,3R)-tartrate + H(+) = (R)-glycerate + CO2 [RHEA:13317]
  tartrate + NAD(+) = 2-hydroxy-3-oxosuccinate + NADH + H(+) [RHEA:18853]
  (R)-malate + NAD(+) = pyruvate + CO2 + NADH [RHEA:18365]
  (2R,3S)-tartrate + NAD(+) = 2-hydroxy-3-oxosuccinate + NADH + H(+) [RHEA:16457]
  (2R,3R)-tartrate + NAD(+) = 2-hydroxy-3-oxosuccinate + NADH + H(+) [RHEA:15209]
